Butanoate metabolism - Xenorhabdus nematophila ATCC 19061
KEGG pathway xne00650
Organism: Xenorhabdus nematophila ATCC 19061 (Prokaryotes > Bacteria > Enterobacteria > Xenorhabdus)
Genes are placed on KEGG's reference pathway by orthology. The organism may not use every step.
Class: Metabolism > Carbohydrate metabolism

GABA (gamma-Aminobutyrate) shunt (module M00027, complete in this genome):
1) L-Glutamate => 4-Aminobutanoate. L-Glutamate <=> 4-Aminobutanoate + CO2 (R00261, EC 4.1.1.15). Catalysed by glutamate decarboxylase: XNC1_2037.
2) 4-Aminobutanoate <=> Succinate semialdehyde. 4-Aminobutanoate + 2-Oxoglutarate <=> Succinate semialdehyde + L-Glutamate (R01648, EC 2.6.1.19). Catalysed by 4-aminobutyrate aminotransferase: goaG (XNC1_2272).
3) Succinate semialdehyde => Succinate. Succinate semialdehyde + NAD+ + H2O <=> Succinate + NADH + H+ (R00713, EC 1.2.1.16). Catalysed by succinate-semialdehyde dehydrogenase / glutarate-semialdehyde dehydrogenase: gabD (XNC1_0565), gabD (XNC1_0818). Alternatively: Succinate semialdehyde + NADP+ + H2O <=> Succinate + NADPH + H+ (R00714, EC 1.2.1.16, 1.2.1.79). Catalysed by succinate-semialdehyde dehydrogenase / glutarate-semialdehyde dehydrogenase: gabD.

Further reactions:
* Propan-2-ol <=> Acetone. Propan-2-ol + NAD+ <=> Acetone + NADH + H+ (R10703, EC 1.1.1.-). Catalysed by alcohol dehydrogenase: XNC1_4091.
* Succinate <=> Fumarate. Quinone + Succinate <=> Hydroquinone + Fumarate (R02164, EC 1.3.5.1). Catalysed by succinate dehydrogenase flavoprotein subunit: sdhA (XNC1_1407); succinate dehydrogenase iron-sulfur subunit: sdhB (XNC1_1408); succinate dehydrogenase cytochrome b subunit: sdhC (XNC1_1405); succinate dehydrogenase membrane anchor subunit: sdhD (XNC1_1406); succinate dehydrogenase flavoprotein subunit: frdA (XNC1_0638); succinate dehydrogenase iron-sulfur subunit: frdB (XNC1_0637); succinate dehydrogenase subunit C: frdC (XNC1_0636); succinate dehydrogenase subunit D: frdD (XNC1_0635).
* (R)-Malate <=> Pyruvate. (R)-Malate + NAD+ <=> Pyruvate + CO2 + NADH + H+ (R00215, EC 1.1.1.83). Catalysed by tartrate dehydrogenase/decarboxylase / D-malate dehydrogenase: yeaU (XNC1_0562).
* Pyruvate => Acetyl-CoA. Acetyl-CoA + Formate <=> CoA + Pyruvate (R00212, EC 2.3.1.54). Catalysed by formate C-acetyltransferase: pflB (XNC1_1557).
* Pyruvate => (S)-2-Acetolactate. (S)-2-Acetolactate + CO2 <=> 2 Pyruvate (R00226, EC 2.2.1.6). Catalysed by acetolactate synthase I/II/III large subunit: XNC1_0368, ilvI (XNC1_1045), XNC1_3581; acetolactate synthase I/III small subunit: ilvH (XNC1_1046); acetolactate synthase II small subunit: ilvM (XNC1_0369).
* Butanal => Butanoyl-CoA. Butanal + CoA + NAD+ <=> Butanoyl-CoA + NADH + H+ (R01172, EC 1.2.1.10). Catalysed by acetaldehyde dehydrogenase / alcohol dehydrogenase: adhE (XNC1_2481).
* Crotonoyl-CoA <=> (S)-3-Hydroxybutanoyl-CoA. (S)-3-Hydroxybutanoyl-CoA <=> Crotonoyl-CoA + H2O (R03026, EC 4.2.1.17). Catalysed by enoyl-CoA hydratase: paaF (XNC1_4621); 3-hydroxyacyl-CoA dehydrogenase / enoyl-CoA hydratase / 3-hydroxybutyryl-CoA epimerase: fadJ (XNC1_3194); 3-hydroxyacyl-CoA dehydrogenase / enoyl-CoA hydratase / 3-hydroxybutyryl-CoA epimerase / enoyl-CoA isomerase: fadB (XNC1_3875).
* (S)-3-Hydroxybutanoyl-CoA <=> Acetoacetyl-CoA. (S)-3-Hydroxybutanoyl-CoA + NAD+ <=> Acetoacetyl-CoA + NADH + H+ (R01975, EC 1.1.1.35). Catalysed by 3-hydroxyacyl-CoA dehydrogenase / enoyl-CoA hydratase / 3-hydroxybutyryl-CoA epimerase: fadJ; 3-hydroxyacyl-CoA dehydrogenase / enoyl-CoA hydratase / 3-hydroxybutyryl-CoA epimerase / enoyl-CoA isomerase: fadB.
* (S)-3-Hydroxybutanoyl-CoA <=> Acetoacetyl-CoA. (S)-3-Hydroxybutanoyl-CoA + NADP+ <=> Acetoacetyl-CoA + NADPH + H+ (R01976, EC 1.1.1.157). Catalysed by 3-hydroxybutyryl-CoA dehydrogenase: xcnB (XNC1_1710), paaH (XNC1_4623).
* (S)-3-Hydroxybutanoyl-CoA <=> (R)-3-Hydroxybutanoyl-CoA (R03276, EC 5.1.2.3). Catalysed by 3-hydroxyacyl-CoA dehydrogenase / enoyl-CoA hydratase / 3-hydroxybutyryl-CoA epimerase: fadJ; 3-hydroxyacyl-CoA dehydrogenase / enoyl-CoA hydratase / 3-hydroxybutyryl-CoA epimerase / enoyl-CoA isomerase: fadB.

Modules complete in this genome:
* GABA (gamma-Aminobutyrate) shunt (M00027)
